Protein glycosylation in Camellia sinensis var. sinensis

Class: Protein modification. Proteins placed by automatic annotation (unreviewed entries).

Member: alpha-1,3-mannosyl-glycoprotein 2-beta-N-acetylglucosaminyltransferase (EC 2.4.1.101). Genes: TEA_006257 (A0A4S4CW89), TEA_010165 (A0A4S4D1V9), TEA_016081 (A0A4S4DKY7), TEA_019282 (A0A4S4EFL8)
  N(4)-(alpha-D-Man-(1->3)-[alpha-D-Man-(1->3)-[alpha-D-Man-(1->6)]-alpha-D-Man-(1->6)]-beta-D-Man-(1->4)-beta-D-GlcNAc-(1->4)-beta-D-GlcNAc)-L-asparaginyl-[protein] (N-glucan mannose isomer 5A1,2) + UDP-N-acetyl-alpha-D-glucosamine = N(4)-{beta-D-GlcNAc-(1->2)-alpha-D-Man-(1->3)-[alpha-D-Man-(1->3)-[alpha-D-Man-(1->6)]-alpha-D-Man-(1->6)]-beta-D-Man-(1->4)-beta-D-GlcNAc-(1->4)-beta-D-GlcNAc}-L-asparaginyl-[protein] + UDP + H(+) [RHEA:11456]
Member: 3-methyl-2-oxobutanoate hydroxymethyltransferase (EC 2.1.2.11). Genes: TEA_007631 (A0A4S4DRN2)
  (6R)-5,10-methylene-5,6,7,8-tetrahydrofolate + 3-methyl-2-oxobutanoate + H2O = 2-dehydropantoate + (6S)-5,6,7,8-tetrahydrofolate [RHEA:11824]
Member: alpha-1,6-mannosyl-glycoprotein 2-beta-N-acetylglucosaminyltransferase (EC 2.4.1.143). Genes: TEA_022091 (A0A4S4D8U3), TEA_010152 (A0A4S4DPQ6)
  an N(4)-{beta-D-GlcNAc-(1->2)-alpha-D-Man-(1->3)-[alpha-D-Man-(1->6)]-beta-D-Man-(1->4)-beta-D-GlcNAc-(1->4)-beta-D-GlcNAc}-L-asparaginyl-[protein] + UDP-N-acetyl-alpha-D-glucosamine = N(4)-{beta-D-GlcNAc-(1->2)-alpha-D-Man-(1->3)-[beta-D-GlcNAc-(1->2)-alpha-D-Man-(1->6)]-beta-D-Man-(1->4)-beta-D-GlcNAc-(1->4)-beta-D-GlcNAc}-L-asparaginyl-[protein] + UDP + H(+) [RHEA:12941]
Member: UDP-N-acetylglucosamine--dolichyl-phosphate N-acetylglucosaminephosphotransferase (EC 2.7.8.15). Genes: TEA_008334 (A0A4S4ESF3)
  a di-trans,poly-cis-dolichyl phosphate + UDP-N-acetyl-alpha-D-glucosamine = an N-acetyl-alpha-D-glucosaminyl-diphospho-di-trans,poly-cis-dolichol + UMP [RHEA:13289]
Member: dolichyl-phosphate beta-D-mannosyltransferase (EC 2.4.1.83). Genes: TEA_019017 (A0A4S4DXQ9)
  a di-trans,poly-cis-dolichyl phosphate + GDP-alpha-D-mannose = a di-trans,poly-cis-dolichyl beta-D-mannosyl phosphate + GDP [RHEA:21184]
Member: dolichyl-diphosphooligosaccharide--protein glycotransferase (EC 2.4.99.18). Genes: TEA_018215 (A0A4S4E7G1), TEA_006769 (A0A4V3WJN7)
  a di-trans,poly-cis-dolichyl diphosphooligosaccharide + L-asparaginyl-[protein] = N(4)-(oligosaccharide-(1->4)-N-acetyl-beta-D-glucosaminyl-(1->4)-N-acetyl-beta-D-glucosaminyl)-L-asparaginyl-[protein] + a di-trans,poly-cis-dolichyl diphosphate + H(+) [RHEA:22980]
Member: GDP-Man:Man1GlcNAc2-PP-dolichol alpha-1,3-mannosyltransferase (EC 2.4.1.132); GDP-Man:Man2GlcNAc2-PP-dolichol alpha-1,6-mannosyltransferase (EC 2.4.1.257). Genes: TEA_027708 (A0A4S4DRT0)
  a beta-D-Man-(1->4)-beta-D-GlcNAc-(1->4)-alpha-D-GlcNAc-diphospho-di-trans,poly-cis-dolichol + GDP-alpha-D-mannose = an alpha-D-Man-(1->3)-beta-D-Man-(1->4)-beta-D-GlcNAc-(1->4)-alpha-D-GlcNAc-diphospho-di-trans,poly-cis-dolichol + GDP + H(+) [RHEA:29515]
  an alpha-D-Man-(1->3)-beta-D-Man-(1->4)-beta-D-GlcNAc-(1->4)-alpha-D-GlcNAc-diphospho-di-trans,poly-cis-dolichol + GDP-alpha-D-mannose = an alpha-D-Man-(1->3)-[alpha-D-Man-(1->6)]-beta-D-Man-(1->4)-beta-D-GlcNAc-(1->4)-alpha-D-GlcNAc-diphospho-di-trans,poly-cis-dolichol + GDP + H(+) [RHEA:29519]
Member: GDP-Man:Man3GlcNAc2-PP-dolichol alpha-1,2-mannosyltransferase (EC 2.4.1.131). Genes: TEA_000425 (A0A4S4E755)
  an alpha-D-Man-(1->3)-[alpha-D-Man-(1->6)]-beta-D-Man-(1->4)-beta-D-GlcNAc-(1->4)-alpha-D-GlcNAc-diphospho-di-trans,poly-cis-dolichol + 2 GDP-alpha-D-mannose = an alpha-D-Man-(1->2)-alpha-D-Man-(1->2)-alpha-D-Man-(1->3)-[alpha-D-Man-(1->6)]-beta-D-Man-(1->4)-beta-D-GlcNAc-(1->4)-alpha-D-GlcNAc-diphospho-di-trans,poly-cis-dolichol + 2 GDP + 2 H(+) [RHEA:29523]
Member: dolichyl-P-Man:Man7GlcNAc2-PP-dolichol alpha-1,6-mannosyltransferase (EC 2.4.1.260). Genes: TEA_011162 (A0A4S4EA72)
  an alpha-D-Man-(1->2)-alpha-D-Man-(1->2)-alpha-D-Man-(1->3)-[alpha-D-Man-(1->2)-alpha-D-Man-(1->3)-alpha-D-Man-(1->6)]-beta-D-Man-(1->4)-beta-D-GlcNAc-(1->4)-alpha-D-GlcNAc-diphospho-di-trans,poly-cis-dolichol + a di-trans,poly-cis-dolichyl beta-D-mannosyl phosphate = an alpha-D-Man-(1->2)-alpha-D-Man-(1->2)-alpha-D-Man-(1->3)-[alpha-D-Man-(1->2)-alpha-D-Man-(1->3)-[alpha-D-Man-(1->6)]-alpha-D-Man-(1->6)]-beta-D-Man-(1->4)-beta-D-GlcNAc-(1->4)-alpha-D-GlcNAc-diphospho-di-trans,poly-cis-dolichol + a di-trans,poly-cis-dolichyl phosphate + H(+) [RHEA:29535]
Member: ditrans,polycis-polyprenyl diphosphate synthase [(2E,6E)-farnesyl diphosphate specific] (EC 2.5.1.87). Genes: TEA_005237 (A0A4S4DUG1), TEA_025366 (A0A4V3WIR6)
  n isopentenyl diphosphate + (2E,6E)-farnesyl diphosphate = a di-trans,poly-cis-polyprenyl diphosphate + n diphosphate [RHEA:53008]
Other members. Genes: TEA_020064 (A0A4S4CZE9), TEA_016442 (A0A4S4D3Q9), TEA_025156 (A0A4S4D5H4), TEA_013253 (A0A4S4D5X1), TEA_017786 (A0A4S4D8D7), TEA_002653 (A0A4S4D9Q6), TEA_005401 (A0A4S4DB82), TEA_016355 (A0A4S4DBJ2), TEA_000080 (A0A4S4DDD9), TEA_030048 (A0A4S4DDQ9), TEA_012253 (A0A4S4DHM3), TEA_007621 (A0A4S4DJ81), TEA_007123 (A0A4S4DLZ5), TEA_008114 (A0A4S4DMC0), TEA_021630 (A0A4S4DPM0), TEA_006198 (A0A4S4DRA7), TEA_023262 (A0A4S4DSD0), TEA_022924 (A0A4S4DUQ2), TEA_000360 (A0A4S4DVK4), TEA_011014 (A0A4S4DYU1), TEA_005451 (A0A4S4E2Z8), TEA_012527 (A0A4S4E3L2), TEA_019828 (A0A4S4E4B5), TEA_021829 (A0A4S4E538), TEA_011839 (A0A4S4E825), TEA_025028 (A0A4S4E9I3), TEA_016152 (A0A4S4E9M1), TEA_014581 (A0A4S4E9Z1), TEA_016823 (A0A4S4EAF5), TEA_029093 (A0A4S4EDJ8), TEA_005325 (A0A4S4EFY7), TEA_008671 (A0A4S4EIG8), TEA_010218 (A0A4S4EIU0), TEA_025965 (A0A4S4EJ96), TEA_005839 (A0A4S4EK99), TEA_027687 (A0A4S4ELB3), TEA_026049 (A0A4S4ELG2), TEA_004909 (A0A4S4ELU6), TEA_019462 (A0A4S4EN25), TEA_023763 (A0A4S4ENX6), TEA_029829 (A0A4S4EP37), TEA_008752 (A0A4S4ERK7), TEA_013977 (A0A4S4ERU5), TEA_016108 (A0A4S4ESR1), TEA_028914 (A0A4S4ETR5), TEA_028915 (A0A4S4EU82), TEA_026075 (A0A4S4EUH5), TEA_003847 (A0A4S4EV09), TEA_003839 (A0A4S4EW64), TEA_024776 (A0A4S4F0W5), TEA_002504 (A0A4S4F5C7), TEA_013358 (A0A4V3WKX7), TEA_019829 (A0A4V3WMV3), TEA_024826 (A0A4V3WNU8), TEA_018316 (A0A4V3WPR0), TEA_004965 (A0A4V3WPT3), TEA_008735 (A0A4V3WQ56), TEA_023791 (A0A4V6RYN8)
